Methionine biosynthesis in Miltoncostaea marina SCSIO 60955

Genome GCF_018141525.1 (Actinomycetota); 7 of 10 orthologous groups present.

- ThrA, Homoserine dehydrogenase (COG0460; EC 1.1.1.3): ITJ85_RS10845 (WP_217913122.1, 437 aa)
  (1) L-homoserine + NAD(+) = L-aspartate 4-semialdehyde + NADH + H(+). (2) L-homoserine + NADP(+) = L-aspartate 4-semialdehyde + NADPH + H(+)
- MET2, Homoserine O-acetyltransferase (COG2021; EC 2.3.1.31): ITJ85_RS08855 (WP_217912741.1, 381 aa)
  L-homoserine + acetyl-CoA = O-acetyl-L-homoserine + CoA
- MET17, O-acetylhomoserine sulfhydrylase (COG2873; EC 2.5.1.49): ITJ85_RS06295 (WP_217915505.1, 430 aa), ITJ85_RS15765 (WP_217914059.1, 433 aa)
  O-acetyl-L-homoserine + methanethiol = L-methionine + acetate + H(+)
- MetE, Methionine synthase II (cobalamin-independent) (COG0620; EC 2.1.1.14): ITJ85_RS12860 (WP_217913507.1, 753 aa)
  5-methyltetrahydropteroyltri-L-glutamate + L-homocysteine = tetrahydropteroyltri-L-glutamate + L-methionine
- MetH1, Methionine synthase I (cobalamin-dependent), methyltransferase domain (COG0646; EC 2.1.1.13): ITJ85_RS16100 (WP_217914124.1, 1239 aa)
  (6S)-5-methyl-5,6,7,8-tetrahydrofolate + L-homocysteine = (6S)-5,6,7,8-tetrahydrofolate + L-methionine
- MetH2, Methionine synthase I, cobalamin-binding domain (COG1410; EC 2.1.1.13): ITJ85_RS16100 (WP_217914124.1, 1239 aa)
  (6S)-5-methyl-5,6,7,8-tetrahydrofolate + L-homocysteine = (6S)-5,6,7,8-tetrahydrofolate + L-methionine
- MetK, S-adenosylmethionine synthetase (COG0192; EC 2.5.1.6): ITJ85_RS10255 (WP_217913006.1, 397 aa)
  L-methionine + ATP + H2O = S-adenosyl-L-methionine + phosphate + diphosphate
Not found in this genome: MetA (COG1897), MetC (COG0626), MetK2 (COG1812)
